Acetyl-CoA biosynthesis in Capillibacterium thermochitinicola

Class: Metabolic intermediate biosynthesis. Proteins placed by automatic annotation (unreviewed entries).

Sub-pathway: acetyl-CoA from acetate
Step 1 of 2: acetate kinase (EC 2.7.2.1). Genes: ackA (G5B42_03520, A0A8J6HZE3)
  acetate + ATP = acetyl phosphate + ADP [RHEA:11352]
